Pathway: Shigellosis - Mirounga angustirostris (Northern elephant seal)
KEGG pathway mano05131
Organism: Mirounga angustirostris (Northern elephant seal) (Eukaryotes > Animals > Mammals > Carnivora)
The steps and any description are KEGG's general ones. This genome's genes are matched to them by orthology.
Only part of this genome's gene assignments is listed here.
Class: Human Diseases > Infectious disease: bacterial

Shigellosis, or bacillary dysentery, is an intestinal infection caused by Shigella, a genus of enterobacteria. Shigella are potential food-borne pathogens that are capable of colonizing the intestinal epithelium by exploiting epithelial-cell functions and circumventing the host innate immune response. During basolateral entry into the host-cell cytoplasm, Shigella deliver a subset of effectors into the host cells through the type III secretion system. The effectors induce membrane ruffling through the stimulation of the Rac1-WAVE-Arp2/3 pathway, enabling bacterial entry into the epithelial cells. During multiplication within the cells, Shigella secrete another subset of effectors. VirG induces actin polymerization at one pole of the bacteria, allowing the bacteria to spread intracellularly and to infect adjacent cells. OspF, OspG and IpaH(9.8) downregulate the production of proinflammatory cytokines such as IL-8, helping bacteria circumvent the innate immune response.

Interactions and regulation (reference wiring, genes placed by orthology)
* Key: -> activation, -| inhibition, => induced expression, =| repressed expression, --- binding, -+- dissociation, ..> indirect effect, -/- lost interaction, ... state change.
* VCL -> ACTB/ACTG1
* the complex of ITGA5 + ITGB1 -> SRC; PTK2
* the complex of ITGA5 + ITGB1 --- ACTN4/ACTN1; ILK/123836427 [ILK]
* ILK/123836427 [ILK] -> ACTB/ACTG1
* ACTN4/ACTN1 -> ACTB/ACTG1
* PTK2 -> CTTN/HCLS1; the complex of BCAR1 + CRKL/CRK; PXN (phosphorylation)
* PTK2 -> RHOA (indirect effect)
* RHOA -> DIAPH1; ROCK1/ROCK2
* DIAPH1 -> ACTB/ACTG1 (indirect effect)
* ROCK1/ROCK2 -> MYL2 group (MYL2, MYL5, MYL7, MYL9, MYL10, MYL11, 123852734 [MYL12]) (phosphorylation)
* MYL2 group -> ACTB/ACTG1 (indirect effect)
* PXN -> the complex of BCAR1 + CRKL/CRK
* the complex of BCAR1 + CRKL/CRK -> ELMO1/ELMO2
* CTTN/HCLS1 -> CRKL/CRK; ACTR2 group (ACTR2, ACTR3B, ACTR3, ARPC5, ARPC5L, ARPC4, ARPC1B, ARPC1A, ARPC2)
* ACTR2 group -> ACTB/ACTG1
* SRC -> CTTN/HCLS1; the complex of BCAR1 + CRKL/CRK; PXN (phosphorylation)
* SRC -> RHOA (indirect effect)
* the complex of DOCK1 + ELMO1/ELMO2 -> RAC1
* RAC1 -> WASF1/WASF2
* WASF1/WASF2 -> ACTR2 group
* WASL -> ACTR2 group
* WASL --- VCL
* VCL --- PFN4 group (PFN4, PFN3, PFN1, PFN2)
* 1-Phosphatidyl-1D-myo-inositol 5-phosphate -> EGFR
* EGFR -> PIK3CD group (PIK3CD, PIK3CA, PIK3CB, PIK3R2, PIK3R1, PIK3R3)
* PIK3CD group -> Phosphatidylinositol-3,4,5-trisphosphate
* Phosphatidylinositol-3,4,5-trisphosphate -> CYTH4 group (CYTH4, CYTH3, CYTH1, CYTH2); AKT3/AKT2/AKT1
* CYTH4 group -> ARF6
* AKT3/AKT2/AKT1 -> MDM2 (phosphorylation)
* AKT3/AKT2/AKT1 -> RPS6KB1/RPS6KB2 (phosphorylation, indirect effect)
* AKT3/AKT2/AKT1 -| FOXO1 group (FOXO1, FOXO3, FOXO4, FOXO6); GSK3A/GSK3B (phosphorylation)
* MDM2 -| TP53
* TP53 => BCL2L1; BCL2
* ATM -> TP53
* PLCB1 group (PLCB1, PLCB4, PLCB3, PLCB2, PLCD4, PLCD3, PLCD1, PLCE1, PLCG1, PLCG2, PLCZ1) -> D-myo-Inositol 1,4,5-trisphosphate
* D-myo-Inositol 1,4,5-trisphosphate -> ITPR1/ITPR2
* ITPR1/ITPR2 -> Calcium cation
* CAPN1/CAPN2 -| TP53 (phosphorylation)
* BNIP3 -> PPID
* HKDC1 group (HKDC1, HK1, HK2, HK3) -| BAX (indirect effect)
* BAX -> 123860422 [CYC] (indirect effect)
* IL1B -> IL1R1
* IL1R1 -> TRAF6 (indirect effect)
* TRAF6 -> the complex of TAB1/TAB2/TAB3 + MAP3K7
* the complex of TAB1/TAB2/TAB3 + MAP3K7 -> CHUK/IKBKB (phosphorylation)
* Lipopolysaccharide -> CD14
* TNF -> TNFRSF1A
* TNFRSF1A -> the complex of TRAF2/TRAF5 + RIPK1 + TRADD
* the complex of TRAF2/TRAF5 + RIPK1 + TRADD -> the complex of TAB1/TAB2/TAB3 + MAP3K7
* UBE2V1/UBE2V2/123862163 [UBE2V] -> TRAF2/TRAF5 (ubiquitination)
* the complex of CHUK/IKBKB + IKBKG phosphorylates NFKBIA/NFKBIB
* NFKBIA/NFKBIB -+- the complex of NFKB1 + RELA
* the complex of NFKB1 + RELA => TNF; CXCL8
* the complex of RBX1/CUL1/SKP1 + BTRC/FBXW11 + 123842800 [UBE2D] -> NFKBIA/NFKBIB (ubiquitination)
* U2AF1L4/U2AF1 => CXCL8; CCL5; CSF2; IL1B
* Diacylglycerol -> PRKCD/PRKCE/PRKCQ
* PRKCD/PRKCE/PRKCQ -> TRAF2 (indirect effect)
* TRAF2 -> RIPK1
* RIPK1 -> the complex of TAB1/TAB2/TAB3 + MAP3K7
* RNF31 -> RIPK1 (ubiquitination)
* Diacylglycerol -> the complex of BCL10 + MALT1 (indirect effect)
* the complex of BCL10 + MALT1 -> TRAF6
* UBE2V1/UBE2V2/123862163 [UBE2V] -> TRAF6
* 123842549 [H3] => CXCL8
* NOD1 -> RIPK2
* RIPK2 -> CHUK/IKBKB (phosphorylation)
* RIPK2 -> MAPK8/MAPK10/MAPK9 (indirect effect)
* RIPK2 => BCL2 (indirect effect)
* BCL2 -| PPID
* MAPK8/MAPK10/MAPK9 -> JUN (phosphorylation)
* the complex of ATG16L1 + ATG5 + ATG12 -> MAP1LC3C group (MAP1LC3C, MAP1LC3A, MAP1LC3B, 123850551 [MAP1LC])
* MYD88 -> TBK1 (indirect effect)
* TBK1 -> IRF3
* IRF3 => IFNB1
* RRAGB group (RRAGB, RRAGA, RRAGD, RRAGC) -> MTOR/AKT1S1
* 1-Phosphatidyl-1D-myo-inositol 3-phosphate --- WIPI2/WIPI1
* WIPI2/WIPI1 --- TECPR1
* TECPR1 --- ATG5
* MAP1LC3C group --- SQSTM1; CALCOCO2/123850525 [CALCOCO2]
* CALCOCO2/123850525 [CALCOCO2] --- UBB group (UBB, UBC, 123854674 [RP-L40e], 123841834 [RP-S27Ae], 123841159 [UBB_C]); SEPTIN7
* SQSTM1 --- UBB group; SEPTIN7
* C3 is linked to ATG16L1 (relation type not given)
* ATG16L1 is linked to MAP1LC3C group (relation type not given)
* FNBP1/FNBP1L -| SQSTM1; CALCOCO2/123850525 [CALCOCO2] (indirect effect)
* GLMN -| NLRP3
* NLRP3 -> 123842731 [PYCARD]

Genes
* HKDC1 (123845473): hexokinase [K00844; EC 2.7.1.1]
* HK1 (123846501): hexokinase [K00844; EC 2.7.1.1]
* HK2 (123851136): hexokinase [K00844; EC 2.7.1.1]
* HK3 (123861459): hexokinase [K00844; EC 2.7.1.1]
* PIK3C3 (123853240): phosphatidylinositol 3-kinase [K00914; EC 2.7.1.137]
* PIK3CD (123860097): phosphatidylinositol-4,5-bisphosphate 3-kinase catalytic subunit alpha/beta/delta [K00922; EC 2.7.1.153]
* PIK3CA (123863609): phosphatidylinositol-4,5-bisphosphate 3-kinase catalytic subunit alpha/beta/delta [K00922; EC 2.7.1.153]
* PIK3CB (123863778): phosphatidylinositol-4,5-bisphosphate 3-kinase catalytic subunit alpha/beta/delta [K00922; EC 2.7.1.153]
* PLCG1 (123851785): phosphatidylinositol phospholipase C, gamma-1 [K01116; EC 3.1.4.11]
* CAPN1 (123856974): calpain-1 [K01367; EC 3.4.22.52]
* BAX (123855844): apoptosis regulator BAX [K02159]
* BCL2 (123852534): apoptosis regulator Bcl-2 [K02161]
* NFKB1 (123848357): nuclear factor NF-kappa-B p105 subunit [K02580]
* NFKBIB (123855638): NF-kappa-B inhibitor beta [K02581]
* PIK3R2 (123833933): phosphoinositide-3-kinase regulatory subunit alpha/beta/delta [K02649]
* PIK3R1 (123858722): phosphoinositide-3-kinase regulatory subunit alpha/beta/delta [K02649]
* PIK3R3 (123859654): phosphoinositide-3-kinase regulatory subunit alpha/beta/delta [K02649]
* RIPK1 (123837509): receptor-interacting serine/threonine-protein kinase 1 [K02861; EC 2.7.11.1]
* 123854674: ubiquitin-ribosomal protein eL40 fusion protein-like [K02927]
* 123841834: LOW QUALITY PROTEIN: ubiquitin-ribosomal protein eS31 fusion protein-like [K02977]
* GSK3B (123863417): glycogen synthase kinase 3 beta [K03083; EC 2.7.11.26]
* SKP1 (123856466): S-phase kinase-associated protein 1 [K03094]
* TNF (123836918): tumor necrosis factor superfamily, member 2 [K03156]
* TNFRSF1A (123844043): tumor necrosis factor receptor superfamily member 1A [K03158]
* TRADD (123855376): tumor necrosis factor receptor type 1-associated DEATH domain protein [K03171]
* TRAF2 (123850162): TNF receptor-associated factor 2 [K03173; EC 2.3.2.27]
* TRAF6 (123857227): TNF receptor-associated factor 6 [K03175; EC 2.3.2.27]
* CUL1 (123835203): cullin 1 [K03347]
* BTRC (123846779): F-box and WD-40 domain protein 1/11 [K03362]
* FBXW11 (123861838): F-box and WD-40 domain protein 1/11 [K03362]
* CAPN2 (123846351): calpain-2 [K03853; EC 3.4.22.53]
* RBX1 (123843218): E3 ubiquitin-protein ligase RBX1 [K03868; EC 2.3.2.32]
* C3 (123834175): complement component 3 [K03990]
* EGFR (123835739): epidermal growth factor receptor [K04361; EC 2.7.10.1]
* MAPK3 (123844599): mitogen-activated protein kinase 1/3 [K04371; EC 2.7.11.24]
* MAPK1 (123852845): mitogen-activated protein kinase 1/3 [K04371; EC 2.7.11.24]
* IL1R1 (123851443): interleukin 1 receptor type I [K04386]
* CD14 (123857184): monocyte differentiation antigen CD14 [K04391]
* RAC1 (123844877): Ras-related C3 botulinum toxin substrate 1 [K04392]
* TAB1 (123843238): TAK1-binding protein 1 [K04403]
* TAB2 (123836720): TAK1-binding protein 2 [K04404]
* MAP3K7 (123837945): mitogen-activated protein kinase kinase kinase 7 [K04427; EC 2.7.11.25]
* CRKL (123852833): C-crk adapter molecule crk [K04438]
* CRK (123854385): C-crk adapter molecule crk [K04438]
* MAPK8 (123846619): mitogen-activated protein kinase 8/9/10 (c-Jun N-terminal kinase) [K04440; EC 2.7.11.24]
* MAPK10 (123848431): mitogen-activated protein kinase 8/9/10 (c-Jun N-terminal kinase) [K04440; EC 2.7.11.24]
* MAPK9 (123855200): mitogen-activated protein kinase 8/9/10 (c-Jun N-terminal kinase) [K04440; EC 2.7.11.24]
* MAPK13 (123836936): p38 MAP kinase [K04441; EC 2.7.11.24]
* MAPK14 (123837680): p38 MAP kinase [K04441; EC 2.7.11.24]
* MAPK11 (123843118): p38 MAP kinase [K04441; EC 2.7.11.24]
* MAPK12 (123843119): p38 MAP kinase [K04441; EC 2.7.11.24]
* JUN (123859556): transcription factor AP-1 [K04448]
* TP53 (123854560): tumor protein p53 [K04451]
* AKT3 (123846295): RAC serine/threonine-protein kinase [K04456; EC 2.7.11.1]
* AKT2 (123855664): RAC serine/threonine-protein kinase [K04456; EC 2.7.11.1]
* AKT1 (123861962): RAC serine/threonine-protein kinase [K04456; EC 2.7.11.1]
* CHUK (123846760): inhibitor of nuclear factor kappa-B kinase subunit alpha [K04467; EC 2.7.11.10]
* RHOA (123833800): Ras homolog gene family, member A [K04513]
* ROCK1 (123852718): Rho-associated protein kinase 1 [K04514; EC 2.7.11.39]
* IL1B (123851068): interleukin 1 beta [K04519]
* BCL2L1 (123851657): Bcl-2-like 1 (apoptosis regulator Bcl-X) [K04570]
* RPS6KB1 (123854207): ribosomal protein S6 kinase beta [K04688; EC 2.7.11.1]
* RPS6KB2 (123856897): ribosomal protein S6 kinase beta [K04688; EC 2.7.11.1]
* ATM (123857848): serine-protein kinase ATM [K04728; EC 2.7.11.1]
* MYD88 (123863944): myeloid differentiation primary response protein MyD88 [K04729]
* NFKBIA (123861526): NF-kappa-B inhibitor alpha [K04734]
* RELA (123856953): transcription factor p65 [K04735]
* ITPR1 (123833609): inositol 1,4,5-triphosphate receptor type 1 [K04958]
* ITPR2 (123839778): inositol 1,4,5-triphosphate receptor type 2 [K04959]
* TBK1 (123843552): TANK-binding kinase 1 [K05410; EC 2.7.11.10]
* IRF3 (123855873): interferon regulatory factor 3 [K05411]
* IFNB1 (123849355): interferon beta [K05415]
* CSF2 (123852408): granulocyte-macrophage colony-stimulating factor [K05427]
* IL18 (123857809): interleukin 18 [K05482]
* ACTB (123844897): actin beta/gamma 1 [K05692]
* ACTG1 (123853674): actin beta/gamma 1 [K05692]
* ACTN4 (123855630): actinin alpha 1/4 [K05699]
* ACTN1 (123861719): actinin alpha 1/4 [K05699]
* VCL (123846563): vinculin [K05700]
* SRC (123851763): tyrosine-protein kinase Src [K05704; EC 2.7.10.2]
* ITGB1 (123844125): integrin beta 1 [K05719]
* PTK2 (123858692): focal adhesion kinase 1 [K05725; EC 2.7.10.2]
* BCAR1 (123855259): breast cancer anti-estrogen resistance 1 [K05726]
* DIAPH1 (123857323): diaphanous 1 [K05740]
* WASF2 (123859900): WAS protein family, member 2 [K05748]
* WASF1 (123836339): WAS protein family, member 1 [K05753]
* ARPC5 (123846167): actin related protein 2/3 complex, subunit 5 [K05754]
* ARPC5L (123849996): actin related protein 2/3 complex, subunit 5 [K05754]
* ARPC4 (123833581): actin related protein 2/3 complex, subunit 4 [K05755]
* ARPC1B (123844849): actin related protein 2/3 complex, subunit 1A/1B [K05757]
* ARPC1A (123844855): actin related protein 2/3 complex, subunit 1A/1B [K05757]
* ARPC2 (123838869): actin related protein 2/3 complex, subunit 2 [K05758]
* PFN4 (123850427): profilin [K05759]
* PFN3 (123852890): profilin [K05759]
* PFN1 (123854638): profilin [K05759]
* PFN2 (123863724): profilin [K05759]
* PXN (123853013): paxillin [K05760]
* PLCD4 (123838854): phosphatidylinositol phospholipase C, delta [K05857; EC 3.1.4.11]
* PLCD3 (123853911): phosphatidylinositol phospholipase C, delta [K05857; EC 3.1.4.11]
* PLCD1 (123863949): phosphatidylinositol phospholipase C, delta [K05857; EC 3.1.4.11]
* PLCB1 (123851558): phosphatidylinositol phospholipase C, beta [K05858; EC 3.1.4.11]
* PLCB4 (123852066): phosphatidylinositol phospholipase C, beta [K05858; EC 3.1.4.11]
* PLCB3 (123857013): phosphatidylinositol phospholipase C, beta [K05858; EC 3.1.4.11]
* PLCB2 (123861347): phosphatidylinositol phospholipase C, beta [K05858; EC 3.1.4.11]
* PLCG2 (123855225): phosphatidylinositol phospholipase C, gamma-2 [K05859; EC 3.1.4.11]
* PLCE1 (123846691): phosphatidylinositol phospholipase C, epsilon [K05860; EC 3.1.4.11]
* PLCZ1 (123839584): phosphatidylinositol phospholipase C, zeta [K05861; EC 3.1.4.11]
* PPID (123848127): peptidyl-prolyl isomerase D [K05864; EC 5.2.1.8]
* PRKCD (123833713): novel protein kinase C delta type [K06068; EC 2.7.11.13]
* CTTN (123856857): cortactin [K06106]
* HCLS1 (123863431): cortactin [K06106]
* CD44 (123857235): CD44 antigen [K06256]
* 123836427: integrin-linked kinase [K06272; EC 2.7.11.1]
* ILK (123857421): integrin-linked kinase [K06272; EC 2.7.11.1]
* ITGA5 (123843675): integrin alpha 5 [K06484]
* MDM2 (123843523): E3 ubiquitin-protein ligase Mdm2 [K06643; EC 2.3.2.27]
* 123842800: ubiquitin-conjugating enzyme E2 D1 [K06689; EC 2.3.2.23]
* FOXO1 (123839677): forkhead box protein O1 [K07201]
* MTOR (123860076): serine/threonine-protein kinase mTOR [K07203; EC 2.7.11.1]
* IKBKB (123847978): inhibitor of nuclear factor kappa-B kinase subunit beta [K07209; EC 2.7.11.10]
* IKBKG (123851030): inhibitor of nuclear factor kappa-B kinase subunit gamma [K07210]
* BCL10 (123859444): B-cell CLL/lymphoma 10 [K07368]
* MALT1 (123852555): mucosa-associated lymphoid tissue lymphoma translocation protein 1 [K07369; EC 3.4.22.-]
* ARF6 (123841335): ADP-ribosylation factor 6 [K07941]
* PIK3R4 (123863831): phosphoinositide-3-kinase, regulatory subunit 4 [K08333; EC 2.7.11.1]
* BECN2 (123847008): beclin [K08334]
* BECN1 (123853966): beclin [K08334]
* ATG12 (123855535): ubiquitin-like protein ATG12 [K08336]
* ATG5 (123836303): autophagy-related protein 5 [K08339]
* CAPNS1 (123855585): calpain, small subunit 1 [K08583]
* NOD1 (123835432): nucleotide-binding oligomerization domain-containing protein 1 [K08727]
* 123860422: cytochrome c-like [K08738]
* UBB (123840919): ubiquitin B/C [K08770]
* 123841159: ubiquitin B/C [K08770]
* UBC (123852459): ubiquitin B/C [K08770]
* GSK3A (123855705): glycogen synthase kinase 3 alpha [K08822; EC 2.7.11.26]
* RIPK2 (123858915): receptor-interacting serine/threonine-protein kinase 2 [K08846; EC 2.7.11.1]
* FOXO3 (123836322): forkhead box protein O3 [K09408]
* TRAF5 (123846097): TNF receptor-associated factor 5 [K09849]
* CXCL8 (123847611): interleukin 8 [K10030]
* MYL2 (123853082): myosin regulatory light chain 2 [K10351]
* MAP1LC3C (123845425): microtubule-associated protein 1 light chain [K10435]
* 123850551: microtubule-associated protein 1 light chain [K10435]
* MAP1LC3A (123851702): microtubule-associated protein 1 light chain [K10435]
* MAP1LC3B (123855186): microtubule-associated protein 1 light chain [K10435]
* UBE2V1 (123851889): ubiquitin-conjugating enzyme E2 variant [K10704]
* UBE2V2 (123859086): ubiquitin-conjugating enzyme E2 variant [K10704]
* 123862163: ubiquitin-conjugating enzyme E2 variant [K10704]
* 123842549: histone H3 [K11253]
* RNF31 (123861460): E3 ubiquitin-protein ligase RNF31 [K11974; EC 2.3.2.31]
* FOXO4 (123847444): forkhead box protein O4 [K12358]
* ELMO1 (123835395): engulfment and cell motility protein 1 [K12366]
* CCL5 (123853545): C-C motif chemokine 5 [K12499]
* MYL5 (123848797): myosin regulatory light chain 5 [K12753]
* MYL7 (123835867): myosin regulatory light chain 7 [K12754]
* MYL9 (123851744): myosin regulatory light chain 9 [K12755]
* MYL10 (123841281): myosin regulatory light chain 10 [K12756]
* 123852734: myosin regulatory light polypeptide 9 isoform X2 [K12757]
* MYL11 (123844628): fast skeletal myosin light chain 2 [K12758]
* TAB3 (123845311): TAK1-binding protein 3 [K12793]
* 123842731: apoptosis-associated speck-like protein containing a CARD [K12799]
* NLRP3 (123854588): NACHT, LRR and PYD domains-containing protein 3 [K12800]
* U2AF1L4 (123855565): splicing factor U2AF 35 kDa subunit [K12836]
* U2AF1 (123863156): splicing factor U2AF 35 kDa subunit [K12836]
* DOCK1 (123846949): dedicator of cytokinesis protein 1 [K13708]
* SQSTM1 (123855147): sequestosome 1 [K14381]
* BNIP3 (123846960): BCL2/adenovirus E1B 19 kDa protein-interacting protein 3 [K15464]
* AKT1S1 (123855887): proline-rich AKT1 substrate 1 [K16184]
* RRAGB (123846820): Ras-related GTP-binding protein A/B [K16185]
* RRAGA (123849671): Ras-related GTP-binding protein A/B [K16185]
* RRAGD (123837937): Ras-related GTP-binding protein C/D [K16186]
* RRAGC (123859767): Ras-related GTP-binding protein C/D [K16186]
* SEPTIN7 (123835404): septin 7 [K16944]
* ACTR2 (123851232): actin-related protein 2 [K17260]
* ROCK2 (123850829): Rho-associated protein kinase 2 [K17388; EC 2.7.11.39]
* FOXO6 (123859736): forkhead box protein O6 [K17847]
* ATG14 (123861622): beclin 1-associated autophagy-related key regulator [K17889]
* ATG16L1 (123838711): autophagy-related protein 16-1 [K17890]
* WIPI2 (123844901): autophagy-related protein 18 [K17908]
* WIPI1 (123853837): autophagy-related protein 18 [K17908]
* TECPR1 (123844866): tectonin beta-propeller repeat-containing protein 1 [K17988]
* PRKCE (123851354): novel protein kinase C epsilon type [K18050; EC 2.7.11.13]
* PRKCQ (123840537): novel protein kinase C theta type [K18052; EC 2.7.11.13]
* CYTH4 (123843283): cytohesin [K18441]
* CYTH3 (123844876): cytohesin [K18441]
* CYTH1 (123853709): cytohesin [K18441]
* CYTH2 (123855826): cytohesin [K18441]
* ACTR3B (123835147): actin-related protein 3 [K18584]
* ACTR3 (123839482): actin-related protein 3 [K18584]
* ELMO2 (123851853): engulfment and cell motility protein 2 [K18985]
* FNBP1 (123850079): formin-binding protein 1 [K20121]
* FNBP1L (123859377): formin-binding protein 1 [K20121]
* 123850525: calcium-binding and coiled-coil domain-containing protein 2 [K21348]
* CALCOCO2 (123854741): calcium-binding and coiled-coil domain-containing protein 2 [K21348]
* GLMN (123859394): glomulin [K23345]
* WASL (123835338): neural Wiskott-Aldrich syndrome protein [K23612]
